L-methionine biosynthesis via de novo pathway in Planotetraspora phitsanulokensis

Class: Amino-acid biosynthesis. Proteins placed by automatic annotation (unreviewed entries).

Sub-pathway: L-homoserine from L-aspartate
Step 1 of 3: aspartate kinase (EC 2.7.2.4). Genes: Pph01_49800 (A0A8J3U8A2)
  L-aspartate + ATP = 4-phospho-L-aspartate + ADP [RHEA:23776]
Step 2 of 3: aspartate-semialdehyde dehydrogenase (EC 1.2.1.11). Genes: asd (Pph01_49810, A0A8J3XKV5)
  L-aspartate 4-semialdehyde + phosphate + NADP(+) = 4-phospho-L-aspartate + NADPH + H(+) [RHEA:24284]
Step 3 of 3: homoserine dehydrogenase (EC 1.1.1.3). Genes: Pph01_36580 (A0A8J3UGU7)
  L-homoserine + NAD(+) = L-aspartate 4-semialdehyde + NADH + H(+) [RHEA:15757]
  L-homoserine + NADP(+) = L-aspartate 4-semialdehyde + NADPH + H(+) [RHEA:15761]

Sub-pathway: L-methionine from L-homocysteine (MetE route)
Step 1 of 1: 5-methyltetrahydropteroyltriglutamate--homocysteine S-methyltransferase (EC 2.1.1.14). Genes: metE (Pph01_31510, A0A8J3XJ22)
  5-methyltetrahydropteroyltri-L-glutamate + L-homocysteine = tetrahydropteroyltri-L-glutamate + L-methionine [RHEA:21196]

Sub-pathway: L-methionine from L-homocysteine (MetH route)
Step 1 of 1: methionine synthase (EC 2.1.1.13). Genes: Pph01_73530 (A0A8J3XIP2)
  (6S)-5-methyl-5,6,7,8-tetrahydrofolate + L-homocysteine = (6S)-5,6,7,8-tetrahydrofolate + L-methionine [RHEA:11172]
